Organism: Rhodopseudomonas rhenobacensis. Proteins placed by automatic annotation (unreviewed entries).

Member: triose-phosphate isomerase (EC 5.3.1.1). Genes: tpiA (HNR60_001056, A0A7W8DYW7)
  D-glyceraldehyde 3-phosphate = dihydroxyacetone phosphate [RHEA:18585]
Member: phosphoenolpyruvate carboxykinase (ATP) (EC 4.1.1.49). Genes: pckA (HNR60_003828, A0A7W8E1M7)
  oxaloacetate + ATP = phosphoenolpyruvate + ADP + CO2 [RHEA:18617]

Pathway: gluconeogenesis (carbohydrate biosynthesis) in Rhodopseudomonas rhenobacensis.
